Glycolysis in Bryocella elongata

Class: Carbohydrate degradation. Proteins placed by automatic annotation (unreviewed entries).

Sub-pathway: D-glyceraldehyde 3-phosphate and glycerone phosphate from D-glucose
Step 2 of 4: glucose-6-phosphate isomerase (EC 5.3.1.9). Genes: pgi (SAMN05421819_2761, A0A1H5ZM25)
  alpha-D-glucose 6-phosphate = beta-D-fructose 6-phosphate [RHEA:11816]

Sub-pathway: D-glyceraldehyde 3-phosphate from glycerone phosphate
Step 1 of 1: triose-phosphate isomerase (EC 5.3.1.1). Genes: tpiA (SAMN05421819_0402, A0A1H5SYD8)
  D-glyceraldehyde 3-phosphate = dihydroxyacetone phosphate [RHEA:18585]

Sub-pathway: pyruvate from D-glyceraldehyde 3-phosphate
Step 2 of 5: phosphoglycerate kinase (EC 2.7.2.3). Genes: pgk (SAMN05421819_0404, A0A1H5T0H8)
  (2R)-3-phosphoglycerate + ATP = (2R)-3-phospho-glyceroyl phosphate + ADP [RHEA:14801]
Step 3 of 5: phosphoglycerate mutase (2,3-diphosphoglycerate-dependent) (EC 5.4.2.11); phosphoglycerate mutase (2,3-diphosphoglycerate-independent) (EC 5.4.2.12). Genes: gpmI (SAMN05421819_2638, A0A1H5ZIS5)
  (2R)-2-phosphoglycerate = (2R)-3-phosphoglycerate [RHEA:15901]
Step 4 of 5: phosphopyruvate hydratase (EC 4.2.1.11). Genes: eno (SAMN05421819_0337, A0A1H5SSA2)
  (2R)-2-phosphoglycerate = phosphoenolpyruvate + H2O [RHEA:10164]
Step 5 of 5: pyruvate kinase (EC 2.7.1.40). Genes: SAMN05421819_4001 (A0A1H6BW87)
  pyruvate + ATP = phosphoenolpyruvate + ADP + H(+) [RHEA:18157]
